Protein biosynthesis > ribosome biogenesis > small ribosomal subunit (SSU) > SSU processome > pre-40S ribosomal subunit nuclear assembly > assembly factor (ENP1)
Lotus japonicus, MapMan bin assignment (MapMan store resource 543)

Identifier: 17.1.3.2.1.5
Parent bin: Protein biosynthesis > ribosome biogenesis > small ribosomal subunit (SSU) > SSU processome > pre-40S ribosomal subunit nuclear assembly

Genes assigned to this bin (1):
- lotjagi2g1v0100300
